Fatty acid biosynthesis in Clostridium saccharoperbutylacetonicum N1-4(HMT)

Class: Lipid metabolism. Proteins placed by automatic annotation (unreviewed entries).

Member: beta-ketoacyl-[acyl-carrier-protein] synthase III (EC 2.3.1.180). Genes: fabH2 (Cspa_c18250, M1LRM8)
  malonyl-[ACP] + acetyl-CoA + H(+) = 3-oxobutanoyl-[ACP] + CO2 + CoA [RHEA:12080]
Member: beta-ketoacyl-[acyl-carrier-protein] synthase III (EC 2.3.1.180); branched-chain beta-ketoacyl-[acyl-carrier-protein] synthase (EC 2.3.1.300). Genes: fabH1 (Cspa_c11620, M1MEY2)
  malonyl-[ACP] + acetyl-CoA + H(+) = 3-oxobutanoyl-[ACP] + CO2 + CoA [RHEA:12080]
  2-methylpropanoyl-CoA + malonyl-[ACP] + H(+) = 4-methyl-3-oxopentanoyl-[ACP] + CO2 + CoA [RHEA:42268]
  3-methylbutanoyl-CoA + malonyl-[ACP] + H(+) = 5-methyl-3-oxohexanoyl-[ACP] + CO2 + CoA [RHEA:42272]
  (2S)-2-methylbutanoyl-CoA + malonyl-[ACP] + H(+) = (4S)-4-methyl-3-oxohexanoyl-[ACP] + CO2 + CoA [RHEA:42276]
Member: 3-oxoacyl-[acyl-carrier-protein] reductase (EC 1.1.1.100). Genes: fabG2 (Cspa_c11650, M1MJB3)
  a (3R)-hydroxyacyl-[ACP] + NADP(+) = a 3-oxoacyl-[ACP] + NADPH + H(+) [RHEA:17397]
Member: beta-ketoacyl-[acyl-carrier-protein] synthase I (EC 2.3.1.41); beta-ketoacyl-[acyl-carrier-protein] synthase II (EC 2.3.1.179). Genes: fabF2 (Cspa_c29290, M1LUE5), fabF1 (Cspa_c11660, M1MTR3), fabF3 (Cspa_c35910, M1N1J5)
  a fatty acyl-[ACP] + malonyl-[ACP] + H(+) = a 3-oxoacyl-[ACP] + holo-[ACP] + CO2 [RHEA:22836]
  (9Z)-hexadecenoyl-[ACP] + malonyl-[ACP] + H(+) = 3-oxo-(11Z)-octadecenoyl-[ACP] + holo-[ACP] + CO2 [RHEA:55040]
Other members. Genes: accB1 (Cspa_c11670, M1MEY8), acpP (Cspa_c13060, M1MFC3), acpP (Cspa_c29270, M1MK65), accB2 (Cspa_c29300, M1MPN4)
